RNA processing > pre-mRNA splicing > spliceosome-associated non-snRNP factor activities > splicing factor (SLU7)
Ananas comosus, MapMan bin assignment (PLAZA 5.0)

Identifier: 16.2.6.9
Parent bin: RNA processing > pre-mRNA splicing > spliceosome-associated non-snRNP factor activities

Genes assigned to this bin (1):
- LOC109715578 (pre-mRNA-splicing factor SLU7)
